A KEGG organism pathway
Organism: Anguilla anguilla (European eel) (Eukaryotes > Animals > Fishes > other Teleostei)
Projected from a reference pathway through KEGG orthologs, so not all of it need apply to this organism.

Reaction sequence 1:
Step 1: L-Ornithine <=> L-Glutamate 5-semialdehyde. L-Ornithine + 2-Oxoglutarate <=> L-Glutamate 5-semialdehyde + L-Glutamate (R00667, EC 2.6.1.13). Catalysed by ornithine--oxo-acid transaminase: 118218187, 118221776.
Step 2: L-Glutamate 5-semialdehyde <=> (S)-1-Pyrroline-5-carboxylate. L-Glutamate 5-semialdehyde <=> (S)-1-Pyrroline-5-carboxylate + H2O (R03314). Non-enzymatic.
Step 3: (S)-1-Pyrroline-5-carboxylate <=> L-Proline. L-Proline + NAD+ <=> (S)-1-Pyrroline-5-carboxylate + NADH + H+ (R01248, EC 1.5.1.2). Catalysed by pyrroline-5-carboxylate reductase: 118216048, pycr1b (118219747), pycr3 (118226006). Alternatively: L-Proline + NADP+ <=> (S)-1-Pyrroline-5-carboxylate + NADPH + H+ (R01251, EC 1.5.1.2). Catalysed by pyrroline-5-carboxylate reductase: 118216048, pycr1b, pycr3.
Step 4: L-Proline => (S)-1-Pyrroline-5-carboxylate. L-Proline + Quinone <=> (S)-1-Pyrroline-5-carboxylate + Hydroquinone (R01253, EC 1.5.5.2). Catalysed by proline dehydrogenase: 118212217, prodhb (118206847).

Reaction sequence 2:
Step 1: L-Arginine <=> Guanidinoacetate. L-Arginine + Glycine <=> L-Ornithine + Guanidinoacetate (R00565, EC 2.1.4.1). Catalysed by glycine amidinotransferase: gatm (118227169).
Step 2: Guanidinoacetate => Creatine. S-Adenosyl-L-methionine + Guanidinoacetate <=> S-Adenosyl-L-homocysteine + Creatine (R01883, EC 2.1.1.2). Catalysed by guanidinoacetate N-methyltransferase: gamt (118224621).
Step 3: Creatine => Phosphocreatine. ATP + Creatine <=> ADP + Phosphocreatine (R01881, EC 2.7.3.2). Catalysed by creatine kinase: 118215468, 118230473, 118231642, 118212267, 118206659, 118207497, 118226883; creatine kinase M-type: ckmb (118209072), ckma (118235602), zgc:172076 (118218499).
Step 4: Phosphocreatine => Creatinine. Phosphocreatine <=> Creatinine + Orthophosphate (R07420). Non-enzymatic.

Reaction sequence 3:
Step 1: L-Glutamate => L-Glutamyl 5-phosphate. ATP + L-Glutamate <=> ADP + L-Glutamyl 5-phosphate (R00239, EC 2.7.2.11). Catalysed by delta-1-pyrroline-5-carboxylate synthetase: aldh18a1 (118221265).
Step 2: L-Glutamyl 5-phosphate => L-Glutamate 5-semialdehyde. L-Glutamate 5-semialdehyde + Orthophosphate + NADP+ <=> L-Glutamyl 5-phosphate + NADPH + H+ (R03313, EC 1.2.1.41). Catalysed by delta-1-pyrroline-5-carboxylate synthetase: aldh18a1.
Step 3: L-Glutamate 5-semialdehyde <=> (S)-1-Pyrroline-5-carboxylate. L-Glutamate 5-semialdehyde <=> (S)-1-Pyrroline-5-carboxylate + H2O (R03314). Non-enzymatic.
Step 4: (S)-1-Pyrroline-5-carboxylate <=> L-Proline. Reaction R01251 (118216048, pycr1b, pycr3), as in step 3 of reaction sequence 1.

Reaction sequence 4:
Step 1: L-Arginine => L-Ornithine. L-Arginine + H2O <=> L-Ornithine + Urea (R00551, EC 3.5.3.1). Catalysed by arginase: arg1 (118218855), arg2 (118214933).
Step 2: L-Ornithine => Putrescine. L-Ornithine <=> Putrescine + CO2 (R00670, EC 4.1.1.17). Catalysed by ornithine decarboxylase: odc1 (118212076), 118231992, 118225739, 118234221.

Reaction sequence 5 (genes listed for only part of it):
Step 1: Putrescine => N-Acetylputrescine. Reaction R01156. No gene is listed for this step.
Step 2: N-Acetylputrescine => N4-Acetylaminobutanal. N-Acetylputrescine + H2O + Oxygen <=> N4-Acetylaminobutanal + Ammonia + Hydrogen peroxide (R04025, EC 1.4.3.4). Catalysed by monoamine oxidase: 118222203, 118222637, si:ch211-127i16.2 (118213078), 118214289.
Step 3: N4-Acetylaminobutanal => 4-Acetamidobutanoate. N4-Acetylaminobutanal + NAD+ + H2O <=> 4-Acetamidobutanoate + NADH + H+ (R05050, EC 1.2.1.3). Catalysed by aldehyde dehydrogenase (NAD+): 118235782, 118235783, 118209883, 118209884, aldh16a1 (118216667), 118206355; aldehyde dehydrogenase family 9 member A1: aldh9a1a.1 (118225547); aldehyde dehydrogenase family 7 member A1: aldh7a1 (118212077).
Step 4: 4-Acetamidobutanoate => 4-Aminobutanoate. Reaction R01987. No gene is listed for this step.

Reaction sequence 6 (genes listed for only part of it):
Step 1: L-Arginine => Agmatine. Reaction R00566. No gene is listed for this step.
Step 2: Agmatine => Putrescine. Reaction R01157. No gene is listed for this step.
Step 3: New starting compound: S-Adenosyl-L-methionine => S-Adenosylmethioninamine. S-Adenosyl-L-methionine + H+ <=> S-Adenosylmethioninamine + CO2 (R00178, EC 4.1.1.50). Catalysed by S-adenosylmethionine decarboxylase: amd1 (118229759).
Step 4: S-Adenosylmethioninamine + Putrescine => Spermidine. S-Adenosylmethioninamine + Putrescine <=> 5'-Methylthioadenosine + Spermidine (R01920, EC 2.5.1.16). Catalysed by spermidine synthase: srm (118208166).

Further reactions:
L-Glutamate 5-semialdehyde => L-Glutamate. L-Glutamate 5-semialdehyde + NADP+ + H2O <=> L-Glutamate + NADPH + H+ (R13148, EC 1.2.1.88). Catalysed by 1-pyrroline-5-carboxylate dehydrogenase: aldh4a1 (118211556).
L-Arginine => N(omega)-Hydroxyarginine. L-Arginine + Oxygen + NADPH + H+ <=> N(omega)-Hydroxyarginine + NADP+ + H2O (R00558, EC 1.14.13.39). Catalysed by nitric-oxide synthase, brain: nos1 (118206631).
N(omega)-Hydroxyarginine => Nitric oxide. NADPH + 2 N(omega)-Hydroxyarginine + 2 Oxygen + H+ <=> NADP+ + 2 Nitric oxide + 2 L-Citrulline + 2 H2O (R00111, EC 1.14.13.39). Catalysed by nitric-oxide synthase, brain: nos1.
4-Guanidinobutanoate <=> 4-Aminobutanoate. 4-Guanidinobutanoate + H2O <=> 4-Aminobutanoate + Urea (R01990, EC 3.5.3.7). Catalysed by taurocyamine/4-guanidinobutanoate/3-guanidinopropanoate hydrolase: agmat (118207856).
4-Aminobutanoate => 4-Guanidinobutanoate. L-Arginine + 4-Aminobutanoate <=> L-Ornithine + 4-Guanidinobutanoate (R01989, EC 2.1.4.1). Catalysed by glycine amidinotransferase: gatm.
4-Aminobutanoate <=> Homocarnosine. ATP + L-Histidine + 4-Aminobutanoate <=> ADP + Orthophosphate + Homocarnosine (R01991, EC 6.3.2.11). Catalysed by carnosine synthase: 118231339.
4-Aminobutanoate => Homocarnosine. Homocarnosine + H2O <=> 4-Aminobutanoate + L-Histidine (R01992, EC 3.4.13.18, 3.4.13.20). Catalysed by beta-Ala-His dipeptidase: cndp2 (118225539); cytosolic nonspecific dipeptidase: 118234299.
Putrescine => 4-Aminobutyraldehyde. Putrescine + Oxygen + H2O <=> 4-Aminobutyraldehyde + Ammonia + Hydrogen peroxide (R01151, EC 1.4.3.22). Catalysed by diamine oxidase: aoc1 (118226141).
4-Aminobutyraldehyde => 4-Aminobutanoate. 4-Aminobutyraldehyde + NADP+ + H2O <=> 4-Aminobutanoate + NADPH + H+ (R01986, EC 1.2.1.3). Catalysed by aldehyde dehydrogenase (NAD+): 118235782, 118235783, 118209883, 118209884, aldh16a1, 118206355; aldehyde dehydrogenase family 9 member A1: aldh9a1a.1; aldehyde dehydrogenase family 7 member A1: aldh7a1.
4-Aminobutyraldehyde => 4-Aminobutanoate. 4-Aminobutyraldehyde + NAD+ + H2O <=> 4-Aminobutanoate + NADH + H+ (R02549, EC 1.2.1.3). Catalysed by aldehyde dehydrogenase (NAD+): 118235782, 118235783, 118209883, 118209884, aldh16a1, 118206355; aldehyde dehydrogenase family 9 member A1: aldh9a1a.1; aldehyde dehydrogenase family 7 member A1: aldh7a1.
Putrescine => N-Acetylputrescine. Acetyl-CoA + Putrescine <=> CoA + N-Acetylputrescine (R01154, EC 2.3.1.57). Catalysed by diamine N-acetyltransferase: 118222411, 118234848, 118234849, 118234916, 118236631.
S-Adenosylmethioninamine + Spermidine => Spermine. S-Adenosylmethioninamine + Spermidine <=> 5'-Methylthioadenosine + Spermine (R02869, EC 2.5.1.22). Catalysed by spermine synthase: sms (118235458).
Spermine => Spermidine. Spermine + Oxygen + H2O <=> Spermidine + 3-Aminopropanal + Hydrogen peroxide (R09076, EC 1.5.3.16). Catalysed by spermine oxidase: smox (118228138).
L-Glutamate 5-semialdehyde => L-Glutamate. L-Glutamate 5-semialdehyde + NAD+ + H2O <=> L-Glutamate + NADH + H+ (R00245, EC 1.2.1.88). Catalysed by 1-pyrroline-5-carboxylate dehydrogenase: aldh4a1.
(S)-1-Pyrroline-5-carboxylate => L-Glutamate. (S)-1-Pyrroline-5-carboxylate + NAD+ + 2 H2O <=> L-Glutamate + NADH + H+ (R00707, EC 1.2.1.88). Catalysed by 1-pyrroline-5-carboxylate dehydrogenase: aldh4a1.
L-Proline => Hydroxyproline. L-Proline + 2-Oxoglutarate + Oxygen <=> Hydroxyproline + Succinate + CO2 (R01252, EC 1.14.11.2). Catalysed by prolyl 4-hydroxylase: 118236313, 118236314, p4ha1b (118218419), p4ha1a (118218817), p4ha3 (118209046).
Hydroxyproline => L-1-Pyrroline-3-hydroxy-5-carboxylate. Hydroxyproline + Quinone <=> L-1-Pyrroline-3-hydroxy-5-carboxylate + Hydroquinone (R03295, EC 1.5.5.3). Catalysed by hydroxyproline dehydrogenase: prodh2 (118220234).
L-1-Pyrroline-3-hydroxy-5-carboxylate => Hydroxyproline. Hydroxyproline + NAD+ <=> L-1-Pyrroline-3-hydroxy-5-carboxylate + NADH + H+ (R03291, EC 1.5.1.2). Catalysed by pyrroline-5-carboxylate reductase: 118216048, pycr1b, pycr3.
L-1-Pyrroline-3-hydroxy-5-carboxylate => Hydroxyproline. Hydroxyproline + NADP+ <=> L-1-Pyrroline-3-hydroxy-5-carboxylate + NADPH + H+ (R03293, EC 1.5.1.2). Catalysed by pyrroline-5-carboxylate reductase: 118216048, pycr1b, pycr3.
L-4-Hydroxyglutamate semialdehyde => L-erythro-4-Hydroxyglutamate. L-erythro-4-Hydroxyglutamate + NADH + H+ <=> L-4-Hydroxyglutamate semialdehyde + NAD+ + H2O (R05051, EC 1.2.1.88). Catalysed by 1-pyrroline-5-carboxylate dehydrogenase: aldh4a1.
L-erythro-4-Hydroxyglutamate => (4R)-4-Hydroxy-2-oxoglutarate. L-erythro-4-Hydroxyglutamate + 2-Oxoglutarate <=> (4R)-4-Hydroxy-2-oxoglutarate + L-Glutamate (R05052, EC 2.6.1.1). Catalysed by aspartate aminotransferase, cytoplasmic: got1l1 (118206233), got1 (118218456), 118221287; aspartate aminotransferase, mitochondrial: got2a (118227172).
(4R)-4-Hydroxy-2-oxoglutarate => Glyoxylate + Pyruvate. (4R)-4-Hydroxy-2-oxoglutarate <=> Pyruvate + Glyoxylate (R00471, EC 4.1.3.16). Catalysed by 4-hydroxy-2-oxoglutarate aldolase: hoga1 (118219744).
L-1-Pyrroline-3-hydroxy-5-carboxylate => L-erythro-4-Hydroxyglutamate. L-1-Pyrroline-3-hydroxy-5-carboxylate + NAD+ + 2 H2O <=> L-erythro-4-Hydroxyglutamate + NADH + H+ (R04444, EC 1.2.1.88). Catalysed by 1-pyrroline-5-carboxylate dehydrogenase: aldh4a1.
L-1-Pyrroline-3-hydroxy-5-carboxylate => L-erythro-4-Hydroxyglutamate. L-1-Pyrroline-3-hydroxy-5-carboxylate + NADP+ + 2 H2O <=> L-erythro-4-Hydroxyglutamate + NADPH + H+ (R04445, EC 1.2.1.88). Catalysed by 1-pyrroline-5-carboxylate dehydrogenase: aldh4a1.
D-Proline => 1-Pyrroline-2-carboxylate. D-Proline + Oxygen <=> 1-Pyrroline-2-carboxylate + Hydrogen peroxide (R02894, EC 1.4.3.3). Catalysed by D-amino-acid oxidase: 118207055.
Peptide => L-Proline. Peptide + H2O <=> L-Proline + Peptide (R00135, EC 3.4.11.5). Catalysed by cytosol aminopeptidase: lap3 (118226919).
trans-3-Hydroxy-L-proline => 1-Pyrroline-2-carboxylate. trans-3-Hydroxy-L-proline <=> 1-Pyrroline-2-carboxylate + H2O (R04374, EC 4.2.1.77). Catalysed by trans-L-3-hydroxyproline dehydratase: 118229933.

Compounds on the reference map, across all species:
Peptide; S-Adenosyl-L-methionine; Pyruvate; L-Glutamate; Glyoxylate; L-Arginine; L-Ornithine; Urea; Putrescine; L-Proline; Agmatine; Sarcosine; p-Coumaroyl-CoA; Creatine; Spermidine; 4-Aminobutanoate; Feruloyl-CoA; 5-Aminopentanoate; N-Carbamoylputrescine; L-Aspartate 4-semialdehyde; Nitric oxide; 4-Aminobutyraldehyde; Guanidinoacetate; Spermine; D-Proline; Creatinine; Homocarnosine; 1,3-Diaminopropane; 4-Guanidinobutanoate; N-Carbamoylsarcosine; 5-Amino-2-oxopentanoic acid; S-Adenosylmethioninamine; Hydroxyproline; L-Glutamate 5-semialdehyde; N-Acetyl-L-glutamate 5-semialdehyde; Nopaline; Phosphocreatine; N-Methylhydantoin; 4-Guanidinobutanal; N-Acetylputrescine; 4-Acetamidobutanoate; 4-Guanidinobutanamide; Phosphoguanidinoacetate; L-Glutamyl 5-phosphate; N2-Succinyl-L-arginine; Norspermidine; N2-Succinyl-L-ornithine; 1-Pyrroline-2-carboxylate; 5-Guanidino-2-oxopentanoate; (S)-1-Pyrroline-5-carboxylate; Octopine; L-1-Pyrroline-3-hydroxy-5-carboxylate; trans-3-Hydroxy-L-proline; N-Succinyl-L-glutamate; N-Succinyl-L-glutamate 5-semialdehyde; N(omega)-Hydroxyarginine; N4-Acetylaminobutanal; L-4-Hydroxyglutamate semialdehyde; L-Arginine phosphate; (4R)-4-Hydroxy-2-oxoglutarate; L-erythro-4-Hydroxyglutamate; Feruloylputrescine; gamma-L-Glutamylputrescine; gamma-Glutamyl-gamma-aminobutyraldehyde; 4-(L-gamma-Glutamylamino)butanoate; Carboxyspermidine; Carboxynorspermidine; p-Coumaroylputrescine; cis-3-Hydroxy-L-proline

This pathway is Arginine and proline metabolism - Anguilla anguilla (European eel).
KEGG pathway aang00330
Class: Metabolism > Amino acid metabolism

Modules complete in this genome:
Polyamine biosynthesis, arginine => ornithine => putrescine (M00134)
GABA biosynthesis, eukaryotes, putrescine => GABA (M00135)
Creatine pathway (M00047)
Proline biosynthesis, glutamate => proline (M00015)
Proline degradation, proline => glutamate (M00970)
Proline metabolism (M00972)

Related pathways:
Citrate cycle (TCA cycle); Arginine biosynthesis; Alanine, aspartate and glutamate metabolism; Glycine, serine and threonine metabolism; Cysteine and methionine metabolism; Lysine degradation; beta-Alanine metabolism; D-Amino acid metabolism; Glutathione metabolism; Glyoxylate and dicarboxylate metabolism; Butanoate metabolism; Pantothenate and CoA biosynthesis
